Folate biosynthesis in Tellurirhabdus rosea U15T

Genome GCF_026278345.1 (Bacteroidota); 7 of 9 orthologous groups present.

- FolE, GTP cyclohydrolase I (COG0302; EC 3.5.4.16): ORG26_RS22970 (WP_266365991.1, 243 aa)
- NIF3, GTP cyclohydrolase II (COG0327; EC 3.5.4.16): ORG26_RS17535 (WP_266364039.1, 295 aa), ORG26_RS18585 (WP_266364425.1, 375 aa), ORG26_RS19230 (WP_266364667.1, 234 aa)
- FolB, Dihydroneopterin aldolase (COG1539; EC 4.1.2.25): ORG26_RS07145 (WP_266368008.1, 116 aa)
- FolK, 7,8-dihydro-6-hydroxymethylpterin-pyrophosphokinase (COG0801; EC 2.7.6.3): ORG26_RS08915 (WP_266368552.1, 164 aa)
- FolP, Dihydropteroate synthase (COG0294; EC 2.5.1.15): ORG26_RS22510 (WP_266365883.1, 287 aa)
- FolC, Folylpolyglutamate synthase/Dihydrofolate synthase (COG0285; EC 6.3.2.12;EC 6.3.2.17): ORG26_RS22730 (WP_266365955.1, 430 aa)
- FolA, Dihydrofolate reductase (COG0262; EC 1.5.1.3): ORG26_RS08125 (WP_266369346.1, 163 aa), ORG26_RS21035 (WP_266365337.1, 182 aa)
Not found in this genome: FolE2 (COG1469), PhoA (COG1785)
